ADP-L-glycero-beta-D-manno-heptose biosynthesis in Candidatus Criblamydia sequanensis CRIB-18

Class: Nucleotide-sugar biosynthesis. Proteins placed by automatic annotation (unreviewed entries).

Sub-pathway: ADP-L-glycero-beta-D-manno-heptose from D-glycero-beta-D-manno-heptose 7-phosphate
Step 4 of 4: ADP-glyceromanno-heptose 6-epimerase (EC 5.1.3.20). Genes: hldD (CSEC_1018, A0A090D1I5)
  ADP-D-glycero-beta-D-manno-heptose = ADP-L-glycero-beta-D-manno-heptose [RHEA:17577]
